A KEGG organism pathway
Organism: Methylibium petroleiphilum (Prokaryotes > Bacteria > Betaproteobacteria > Methylibium)
Derived from the reference map by orthology, which does not show that the pathway is active here.

Reactions:
3-Oxo-OPC8-CoA => OPC6-CoA. OPC6-CoA + Acetyl-CoA <=> CoA + 3-Oxo-OPC8-CoA (R07891, EC 2.3.1.16). Catalysed by acetyl-CoA acyltransferase: Mpe_A0416.
3-Oxo-OPC6-CoA => OPC4-CoA. OPC4-CoA + Acetyl-CoA <=> CoA + 3-Oxo-OPC6-CoA (R07895, EC 2.3.1.16). Catalysed by acetyl-CoA acyltransferase: Mpe_A0416.
3-Oxo-OPC4-CoA => (+)-7-Isojasmonic acid CoA. (+)-7-Isojasmonic acid CoA + Acetyl-CoA <=> CoA + 3-Oxo-OPC4-CoA (R07899, EC 2.3.1.16). Catalysed by acetyl-CoA acyltransferase: Mpe_A0416.
Phosphatidylcholine => (9Z,12Z,15Z)-Octadecatrienoic acid. Phosphatidylcholine + H2O <=> 1-Acyl-sn-glycero-3-phosphocholine + (9Z,12Z,15Z)-Octadecatrienoic acid (R07859, EC 3.1.1.4). Catalysed by phospholipase A1/A2: Mpe_A3505.
Phosphatidylcholine => (9Z,12Z,15Z)-Octadecatrienoic acid. Phosphatidylcholine + H2O <=> 2-Acyl-sn-glycero-3-phosphocholine + (9Z,12Z,15Z)-Octadecatrienoic acid (R07860, EC 3.1.1.32). Catalysed by phospholipase A1/A2: Mpe_A3505.

This pathway is alpha-Linolenic acid metabolism - Methylibium petroleiphilum.
KEGG pathway mpt00592
Class: Metabolism > Lipid metabolism
